Selenocysteinyl-tRNA(Sec) biosynthesis in Parachlamydia acanthamoebae UV-7

Class: Aminoacyl-tRNA biosynthesis. Proteins placed by automatic annotation (unreviewed entries).

Sub-pathway: L-seryl-tRNA(Sec) from L-serine and tRNA(Sec)
Step 1 of 1: serine--tRNA ligase (EC 6.1.1.11). Genes: serS (PUV_22410, F8L1P0)
  tRNA(Sec) + L-serine + ATP = L-seryl-tRNA(Sec) + AMP + diphosphate + H(+) [RHEA:42580]
  tRNA(Ser) + L-serine + ATP = L-seryl-tRNA(Ser) + AMP + diphosphate + H(+) [RHEA:12292]
